Pathway: DNA replication - Desulfosarcina alkanivorans
KEGG pathway dalk03030
Organism: Desulfosarcina alkanivorans (Prokaryotes > Bacteria > Thermodesulfobacteriota > Desulfosarcina)
Derived from the reference map by orthology, which does not show that the pathway is active here.
Only part of this genome's gene assignments is listed here.
Class: Genetic Information Processing > Replication and repair

A complex network of interacting proteins and enzymes is required for DNA replication. Generally, DNA replication follows a multistep enzymatic pathway. At the DNA replication fork, a DNA helicase (DnaB or MCM complex) precedes the DNA synthetic machinery and unwinds the duplex parental DNA in cooperation with the SSB or RPA. On the leading strand, replication occurs continuously in a 5 to 3 direction, whereas on the lagging strand, DNA replication occurs discontinuously by synthesis and joining of short Okazaki fragments. In prokaryotes, the leading strand replication apparatus consists of a DNA polymerase (pol III core), a sliding clamp (beta), and a clamp loader (gamma delta complex). The DNA primase (DnaG) is needed to form RNA primers. Normally, during replication of the lagging-strand DNA template, an RNA primer is removed either by an RNase H or by the 5 to 3 exonuclease activity of DNA pol I, and the DNA ligase joins the Okazaki fragments. In eukaryotes, three DNA polymerases (alpha, delta, and epsilon) have been identified. DNA primase forms a permanent complex with DNA polymerase alpha. PCNA and RFC function as a clamp and a clamp loader. FEN 1 and RNase H1 remove the RNA from the Okazaki fragments and DNA ligase I joins the DNA.

Genes:
- ligA (DSCA_16690): DNA ligase [K01972; EC 6.5.1.2]
- dnaB (DSCA_00060): replicative DNA helicase [K02314; EC 5.6.2.3]
- DSCA_02860: hypothetical protein [K02316; EC 2.7.7.101]
- DSCA_03780: hypothetical protein [K02316; EC 2.7.7.101]
- dnaG (DSCA_13940): DNA primase [K02316; EC 2.7.7.101]
- DSCA_50340: hypothetical protein [K02316; EC 2.7.7.101]
- polA (DSCA_44530): DNA polymerase [K02335; EC 2.7.7.7]
- dnaE (DSCA_04970): DNA-directed DNA polymerase [K02337; EC 2.7.7.7]
- DSCA_12960: DNA-directed DNA polymerase [K02337; EC 2.7.7.7]
- dnaN (DSCA_41390): DNA polymerase III subunit beta [K02338; EC 2.7.7.7]
- DSCA_01090: hypothetical protein [K02340; EC 2.7.7.7]
- DSCA_59430: DNA polymerase III subunit delta' [K02341; EC 2.7.7.7]
- DSCA_09450: DNA polymerase III subunit epsilon [K02342; EC 2.7.7.7]
- DSCA_50570: hypothetical protein [K02342; EC 2.7.7.7]
- DSCA_57370: 3'-5' exonuclease [K02342; EC 2.7.7.7]
- dnaX (DSCA_63350): DNA polymerase III subunit gamma/tau [K02343; EC 2.7.7.7]
- DSCA_40380: hypothetical protein [K03111]
- DSCA_40520: hypothetical protein [K03111]
- rnhA (DSCA_13280): ribonuclease H [K03469; EC 3.1.26.4]
- rnhB (DSCA_57310): ribonuclease HII [K03470; EC 3.1.26.4]
